Pathway: Alanine, aspartate and glutamate metabolism - Listeria monocytogenes L312 (serotype 4b)
KEGG pathway lmol00250
Organism: Listeria monocytogenes L312 (serotype 4b) (Prokaryotes > Bacteria > Bacilli > Listeria)
Derived from the reference map by orthology, which does not show that the pathway is active here.
Class: Metabolism > Amino acid metabolism

GABA (gamma-Aminobutyrate) shunt (module M00027, partly present)
1) L-Glutamate => 4-Aminobutanoate. L-Glutamate <=> 4-Aminobutanoate + CO2 (R00261, EC 4.1.1.15). Catalysed by glutamate decarboxylase: gadG (LMOL312_2324), gadB (LMOL312_2393).
2) 4-Aminobutanoate <=> Succinate semialdehyde. Reaction R01648 or R10178. No gene is listed for this step.
3) Succinate semialdehyde => Succinate. Succinate semialdehyde + NAD+ + H2O <=> Succinate + NADH + H+ (R00713, EC 1.2.1.16). Catalysed by succinate-semialdehyde dehydrogenase / glutarate-semialdehyde dehydrogenase: gabD (LMOL312_0915). Alternatively: Succinate semialdehyde + NADP+ + H2O <=> Succinate + NADPH + H+ (R00714, EC 1.2.1.16, 1.2.1.79). Catalysed by succinate-semialdehyde dehydrogenase / glutarate-semialdehyde dehydrogenase: gabD.

Further reactions
- L-Glutamate <=> Ammonia + 2-Oxoglutarate. L-Glutamate + NADP+ + H2O <=> 2-Oxoglutarate + Ammonia + NADPH + H+ (R00248, EC 1.4.1.13, 1.4.1.4). Catalysed by glutamate dehydrogenase (NADP+): gdhA (LMOL312_0568); glutamate synthase (NADPH) large chain: gltB (LMOL312_1741); glutamate synthase (NADPH) small chain: gltD (LMOL312_1740).
- L-Glutamine + 2-Oxoglutarate => L-Glutamate. 2 L-Glutamate + NADP+ <=> L-Glutamine + 2-Oxoglutarate + NADPH + H+ (R00114, EC 1.4.1.13). Catalysed by glutamate synthase (NADPH) large chain: gltB; glutamate synthase (NADPH) small chain: gltD.
- L-Glutamate => L-Glutamine. ATP + L-Glutamate + Ammonia <=> ADP + Orthophosphate + L-Glutamine (R00253, EC 6.3.1.2). Catalysed by glutamine synthetase: glnA (LMOL312_1296).
- L-Glutamine => Ammonia + L-Glutamate. L-Glutamine + H2O <=> L-Glutamate + Ammonia (R00256, EC 3.5.1.2, 6.3.5.5). Catalysed by carbamoyl-phosphate synthase large subunit: carB (LMOL312_1844); carbamoyl-phosphate synthase small subunit: carA (LMOL312_1845); phosphoribosylformylglycinamidine synthase subunit PurQ / glutaminase: purQ (LMOL312_1777).
- L-Glutamine => Carbamoyl phosphate. 2 ATP + L-Glutamine + HCO3- + H2O <=> 2 ADP + Orthophosphate + L-Glutamate + Carbamoyl phosphate (R00575, EC 6.3.5.5). Catalysed by carbamoyl-phosphate synthase large subunit: carB; carbamoyl-phosphate synthase small subunit: carA.
- 2-Oxoglutaramate => 2-Oxoglutarate. 2-Oxoglutaramate + H2O <=> 2-Oxoglutarate + Ammonia (R00269, EC 3.5.1.3). Catalysed by omega-amidase: LMOL312_0288.
- L-Glutamine => D-Glucosamine 6-phosphate. L-Glutamine + D-Fructose 6-phosphate <=> L-Glutamate + D-Glucosamine 6-phosphate (R00768, EC 2.6.1.16). Catalysed by glutamine---fructose-6-phosphate transaminase (isomerizing): glmS (LMOL312_0738).
- L-Glutamine => 5-Phosphoribosylamine. 5-Phosphoribosylamine + Diphosphate + L-Glutamate <=> L-Glutamine + 5-Phospho-alpha-D-ribose 1-diphosphate + H2O (R01072, EC 2.4.2.14). Catalysed by amidophosphoribosyltransferase: purF (LMOL312_1775).
- Pyruvate => L-Alanine. L-Alanine + NAD+ + H2O <=> Pyruvate + Ammonia + NADH + H+ (R00396, EC 1.4.1.1). Catalysed by alanine dehydrogenase: ald (LMOL312_1579).
- 2-Oxosuccinamate => Oxaloacetate. 2-Oxosuccinamate + H2O <=> Oxaloacetate + Ammonia (R00348, EC 3.5.1.3). Catalysed by omega-amidase: LMOL312_0288.
- L-Aspartate <=> Oxaloacetate. L-Aspartate + 2-Oxoglutarate <=> Oxaloacetate + L-Glutamate (R00355, EC 2.6.1.1). Catalysed by aspartate aminotransferase: aspB-1 (LMOL312_1907).
- L-Aspartate => Oxaloacetate. L-Aspartate + H2O + Oxygen <=> Oxaloacetate + Ammonia + Hydrogen peroxide (R00357, EC 1.4.3.16). Catalysed by L-aspartate oxidase: nadB (LMOL312_2026).
- L-Asparagine => L-Aspartate. L-Asparagine + H2O <=> L-Aspartate + Ammonia (R00485, EC 3.5.1.1). Catalysed by L-asparaginase: ansA (LMOL312_1950).
- L-Aspartate <=> L-Asparagine. ATP + L-Aspartate + L-Glutamine + H2O <=> AMP + Diphosphate + L-Asparagine + L-Glutamate (R00578, EC 6.3.5.4). Catalysed by asparagine synthase (glutamine-hydrolysing): asnB (LMOL312_1670).
- L-Aspartate => N6-(1,2-Dicarboxyethyl)-AMP. GTP + IMP + L-Aspartate <=> GDP + Orthophosphate + N6-(1,2-Dicarboxyethyl)-AMP (R01135, EC 6.3.4.4). Catalysed by adenylosuccinate synthase: purA (LMOL312_0064).
- N6-(1,2-Dicarboxyethyl)-AMP => Fumarate. N6-(1,2-Dicarboxyethyl)-AMP <=> Fumarate + AMP (R01083, EC 4.3.2.2). Catalysed by adenylosuccinate lyase: purB (LMOL312_1780).
- L-Aspartate => N-Carbamoyl-L-aspartate. Carbamoyl phosphate + L-Aspartate <=> Orthophosphate + N-Carbamoyl-L-aspartate (R01397, EC 2.1.3.2). Catalysed by aspartate carbamoyltransferase catalytic subunit: pyrB (LMOL312_1847).
- L-Aspartate => N-(L-Arginino)succinate. ATP + L-Citrulline + L-Aspartate <=> AMP + Diphosphate + N-(L-Arginino)succinate (R01954, EC 6.3.4.5). Catalysed by argininosuccinate synthase: argG (LMOL312_2104).
- N-(L-Arginino)succinate => Fumarate. N-(L-Arginino)succinate <=> Fumarate + L-Arginine (R01086, EC 4.3.2.1). Catalysed by argininosuccinate lyase: argH (LMOL312_2105).

Compounds on the reference map, across all species
Ammonia; Pyruvate; L-Glutamate; 2-Oxoglutarate; Oxaloacetate; L-Alanine; Succinate; L-Aspartate; L-Glutamine; Fumarate; L-Asparagine; Citrate; Carbamoyl phosphate; Succinate semialdehyde; 4-Aminobutanoate; D-Glucosamine 6-phosphate; D-Aspartate; N-Carbamoyl-L-aspartate; 2-Oxoglutaramate; N-Acetyl-L-aspartate; 2-Oxosuccinamate; 5-Phosphoribosylamine; N-(L-Arginino)succinate; N6-(1,2-Dicarboxyethyl)-AMP; (S)-1-Pyrroline-5-carboxylate; N-Acetylaspartylglutamate; beta-Citryl-L-glutamate; N-Acetylaspartylglutamylglutamate

Related pathways
- Glycolysis / Gluconeogenesis; Citrate cycle (TCA cycle); Arginine biosynthesis; Purine metabolism; Pyrimidine metabolism; Glycine, serine and threonine metabolism; Monobactam biosynthesis; Lysine biosynthesis; Arginine and proline metabolism; Histidine metabolism; beta-Alanine metabolism; Cyanoamino acid metabolism; D-Amino acid metabolism; Glutathione metabolism; Amino sugar and nucleotide sugar metabolism; Pyruvate metabolism; Glyoxylate and dicarboxylate metabolism; Butanoate metabolism; C5-Branched dibasic acid metabolism; Nicotinate and nicotinamide metabolism; Pantothenate and CoA biosynthesis; Porphyrin metabolism; Nitrogen metabolism
